One subsystem of EMBL GEMs Pseudomonas lutea DSM 17257, a genome-scale metabolic model of Pseudomonas lutea DSM 17257: 3 reactions and 4 genes.
The model file names no subsystems; reactions are grouped by the subsystem or pathway that their identifiers have in BiGG, VMH, KEGG or MetaCyc, so a group may be only a fragment of its pathway.

reaction | equation | compartment | EC | gene rule | PMID
Alcohol dehydrogenase  glycerol  NADP | D-Glyceraldehyde + H+ + NADPH → Glycerol + NADP+ | cytosol | 1.1.1.72 | WP_037014733.1 or WP_037018636.1 | -
Dihydroxyacetone kinase | ATP + Dihydroxyacetone → ADP + Dihydroxyacetone phosphate + H+ | cytosol | 2.7.1.29 | WP_037010730.1 | -
D-Glyceraldehyde dehydrogenase | D-Glyceraldehyde + H2O + NAD+ → (R)-Glycerate + 2 H+ + NADH | cytosol | 1.2.1.3 | WP_037014166.1 | -

Subsystem: Glycerolipid metabolism